L-tyrosine biosynthesis in Adlercreutzia equolifaciens subsp. celatus DSM 18785

Class: Amino-acid biosynthesis. Proteins placed by automatic annotation (unreviewed entries).

Sub-pathway: (4-hydroxyphenyl)pyruvate from prephenate (NAD(+) route)
Step 1 of 1: prephenate dehydrogenase (EC 1.3.1.12). Genes: DMP10_03290 (A0A3N0AWC9)
  prephenate + NAD(+) = 3-(4-hydroxyphenyl)pyruvate + CO2 + NADH [RHEA:13869]
